Organism: Buteo japonicus. Proteins placed by automatic annotation (unreviewed entries).

Sub-pathway: L-serine from 3-phospho-D-glycerate
Step 2 of 3: phosphoserine transaminase (EC 2.6.1.52). Genes: ENSBJAG00000015816.1 (A0A8C0BZW7)
  O-phospho-L-serine + 2-oxoglutarate = 3-phosphooxypyruvate + L-glutamate [RHEA:14329]
Step 3 of 3: phosphoserine phosphatase (EC 3.1.3.3). Genes: ENSBJAG00000011904.1 (A0A8C0BLC5)
  O-phospho-D-serine + H2O = D-serine + phosphate [RHEA:24873]
  O-phospho-L-serine + H2O = L-serine + phosphate [RHEA:21208]

Pathway: L-serine biosynthesis (amino-acid biosynthesis) in Buteo japonicus.
